Organism: Prasinoderma coloniale
Source: MapMan bin assignment (PLAZA 5.0)

Genes assigned to this bin (3):
- PRCOL_00005096
- PRCOL_00004654
- PRCOL_00003994

MapMan bin: Enzyme classification > EC_2 transferases > EC_2.8 transferase transferring sulfur-containing group
Identifier: 50.2.8
Parent bin: Enzyme classification > EC_2 transferases
